Organism: Ramlibacter agri. Proteins placed by automatic annotation (unreviewed entries).

Member: aconitate hydratase (EC 4.2.1.3); 2-methylisocitrate dehydratase (EC 4.2.1.99). Genes: acnB (HHL11_23955, A0A848HBE7)
  citrate = D-threo-isocitrate [RHEA:10336]
  (2S,3R)-3-hydroxybutane-1,2,3-tricarboxylate = 2-methyl-cis-aconitate + H2O [RHEA:17941]

Pathway: propanoate degradation (organic acid metabolism) in Ramlibacter agri.
